Organism: Paracoccus gahaiensis. Proteins placed by automatic annotation (unreviewed entries).

Member: 4-hydroxybenzoate polyprenyltransferase (EC 2.5.1.39). Genes: ubiA (FA743_07255, A0A4U0RWD2)
  all-trans-octaprenyl diphosphate + 4-hydroxybenzoate = 4-hydroxy-3-(all-trans-octaprenyl)benzoate + diphosphate [RHEA:27782]
Member: 2-methoxy-6-polyprenyl-1,4-benzoquinol methylase (EC 2.1.1.201); demethylmenaquinone methyltransferase (EC 2.1.1.163). Genes: ubiE (FA743_08320, A0A4U0RAN3)
  a 2-methoxy-6-(all-trans-polyprenyl)benzene-1,4-diol + S-adenosyl-L-methionine = a 5-methoxy-2-methyl-3-(all-trans-polyprenyl)benzene-1,4-diol + S-adenosyl-L-homocysteine + H(+) [RHEA:28286]
  a 2-demethylmenaquinol + S-adenosyl-L-methionine = a menaquinol + S-adenosyl-L-homocysteine + H(+) [RHEA:42640]
Member: 3-demethylubiquinol 3-O-methyltransferase (EC 2.1.1.64); 2-polyprenyl-6-hydroxyphenol methylase (EC 2.1.1.222). Genes: ubiG (FA743_17575, A0A4U0R527)
  a 3-demethylubiquinol + S-adenosyl-L-methionine = a ubiquinol + S-adenosyl-L-homocysteine + H(+) [RHEA:44380]
  a 3-(all-trans-polyprenyl)benzene-1,2-diol + S-adenosyl-L-methionine = a 2-methoxy-6-(all-trans-polyprenyl)phenol + S-adenosyl-L-homocysteine + H(+) [RHEA:31411]
Other members. Genes: FA743_04085 (A0A4U0RDF3), FA743_08405 (A0A4U0RV31), ubiB (FA743_08315, A0A4V5MVJ5)

Pathway: ubiquinone biosynthesis (cofactor biosynthesis) in Paracoccus gahaiensis.
